Organism: Prunus avium. Proteins placed by automatic annotation (unreviewed entries).

Other members. Genes: LOC110746662 (A0A6P5RI04)

Pathway: beta-alanine biosynthesis (amino-acid biosynthesis) in Prunus avium.
